2-deoxy-D-ribose 1-phosphate degradation in Scandinavium goeteborgense

Class: Carbohydrate degradation. Proteins placed by automatic annotation (unreviewed entries).

Sub-pathway: D-glyceraldehyde 3-phosphate and acetaldehyde from 2-deoxy-alpha-D-ribose 1-phosphate
Step 2 of 2: deoxyribose-phosphate aldolase (EC 4.1.2.4). Genes: deoC (EC847_104114, A0A4R6EL00)
  2-deoxy-D-ribose 5-phosphate = D-glyceraldehyde 3-phosphate + acetaldehyde [RHEA:12821]
